A KEGG organism pathway
Organism: Flavobacterium enshiense (Prokaryotes > Bacteria > Bacteroidota > Flavobacterium)
Genes are placed on KEGG's reference pathway by orthology. The organism may not use every step.

## Reactions
  Succinate + Quinone => Fumarate + Hydroquinone. Quinone + Succinate <=> Hydroquinone + Fumarate (R02164, EC 1.3.5.1). Catalysed by succinate dehydrogenase flavoprotein subunit: LZF87_04080; succinate dehydrogenase iron-sulfur subunit: LZF87_04085.
  Ubiquinone + NADH + H+ => Ubiquinol + NAD+. Ubiquinone + NADH + H+ + 4 H+ <=> Ubiquinol + NAD+ + 4 H+ (R11945, EC 7.1.1.2). Catalysed by NADH-quinone oxidoreductase subunit A: LZF87_04410; NADH-quinone oxidoreductase subunit B: LZF87_04405; NADH-quinone oxidoreductase subunit C: LZF87_04400; NADH-quinone oxidoreductase subunit D: LZF87_04395; NADH-quinone oxidoreductase subunit E: LZF87_04390; NADH-quinone oxidoreductase subunit F: nuoF (LZF87_04385); NADH-quinone oxidoreductase subunit G: LZF87_04380; NADH-quinone oxidoreductase subunit H: nuoH (LZF87_04375); NADH-quinone oxidoreductase subunit I: nuoI (LZF87_04370); NADH-quinone oxidoreductase subunit J: LZF87_04365; NADH-quinone oxidoreductase subunit K: nuoK (LZF87_04360); NADH-quinone oxidoreductase subunit L: nuoL (LZF87_04355); NADH-quinone oxidoreductase subunit M: LZF87_04350; NADH-quinone oxidoreductase subunit N: LZF87_04345.

## Other genes on the map
  LZF87_13745: NAD(P)/FAD-dependent oxidoreductase [K03885; EC 1.6.5.9]
  cyoE (LZF87_01545): heme o synthase [K02257; EC 2.5.1.141]
  LZF87_01535: cytochrome c oxidase subunit 3 [K02276; EC 7.1.1.9]
  LZF87_01540: cytochrome c oxidase subunit 3 [K02276; EC 7.1.1.9]
  LZF87_01635: cbb3-type cytochrome c oxidase subunit I [K02274; EC 7.1.1.9]
  LZF87_01640: cytochrome c oxidase subunit II [K02275; EC 7.1.1.9]
  LZF87_07610: COX15/CtaA family protein [K02259; EC 1.17.99.9]
  ccoN (LZF87_08760): cytochrome-c oxidase, cbb3-type subunit I [K15862; EC 7.1.1.9]
  LZF87_08765: cbb3-type cytochrome c oxidase subunit 3 [K00407]
  LZF87_08770: c-type cytochrome [K00406]
  LZF87_03720: c-type cytochrome [K08738]
  atpA (LZF87_03500): F0F1 ATP synthase subunit alpha [K02111; EC 7.1.2.2, 7.2.2.1]
  atpD (LZF87_02505): F0F1 ATP synthase subunit beta [K02112; EC 7.1.2.2, 7.2.2.1]
  atpG (LZF87_03505): ATP synthase F1 subunit gamma [K02115]
  atpH (LZF87_03495): ATP synthase F1 subunit delta [K02113]
  LZF87_02500: F0F1 ATP synthase subunit epsilon [K02114]
  atpB (LZF87_03480): F0F1 ATP synthase subunit A [K02108]
  LZF87_03490: F0F1 ATP synthase subunit B [K02109]
  atpE (LZF87_03485): ATP synthase F0 subunit C [K02110]
  LZF87_05370: inorganic diphosphatase [K01507; EC 3.6.1.1]
  ppk1 (LZF87_10860): polyphosphate kinase 1 [K00937; EC 2.7.4.1]

The pathway described above: Oxidative phosphorylation - Flavobacterium enshiense
KEGG pathway feh00190
Class: Metabolism > Energy metabolism

## Modules complete in this genome
  Cytochrome c oxidase, cbb3-type (M00156)
  NADH:quinone oxidoreductase, prokaryotes (M00144)
  Cytochrome c oxidase, prokaryotes (M00155)
  F-type ATPase, prokaryotes and chloroplasts (M00157)
